Vibrio cyclitrophicus 10N.239.311.A09
=====================================

Carbohydrate-active enzymes of this genome, by CAZy family (locus or protein name [GenBank protein]).
Taxonomy ID: 47951
Lineage: cellular organisms; Bacteria; Pseudomonadati; Pseudomonadota; Gammaproteobacteria; Vibrionales; Vibrionaceae; Vibrio
Glycoside Hydrolases (GH) in 36 proteins; GlycosylTransferases (GT) in 27 proteins; Polysaccharide Lyases (PL) in 11 proteins; Carbohydrate Esterases (CE) in 3 proteins; Auxiliary Activitys (AA) in 1 proteins; Carbohydrate-Binding Modules (CBM) in 16 proteins

GH1 (2): AB6D28_021415 [XNS99591.1]; AB6D28_022680 [XNS99826.1]
GH2 (1): AB6D28_010475 [XNS96891.1]
GH3 (2): AB6D28_001055 (NagZ) [XNS98034.1]; AB6D28_001055 (NagZ) [XNS98034.1]
GH9 (1): AB6D28_010950 [XNS96981.1]
GH13 (7): AB6D28_013875 [XNS97464.1]; AB6D28_019970 [XNS99319.1]; AB6D28_020360 [XNS99391.1]; AB6D28_010195 (TreC) [XNS96837.1]; AB6D28_010195 (TreC) [XNS96837.1]; AB6D28_021110 [XNS99533.1]; AB6D28_021110 [XNS99533.1]
GH18+CBM5 (1): AB6D28_022495 [XNS99793.1]
GH18+CBM5+CBM73 (1): AB6D28_005440 [XNS98821.1]
GH20 (2): AB6D28_002240 [XNS98228.1]; AB6D28_010960 [XNS96983.1]
GH23 (5): AB6D28_001085 (SltY) [XNS98040.1]; AB6D28_001115 [XNS98046.1]; AB6D28_001115 [XNS98046.1]; AB6D28_011835 (MltC) [XNS97132.1]; AB6D28_007980 [XNS96431.1]
GH32 (1): AB6D28_023005 [XNS99890.1]
GH36 (1): AB6D28_010510 [XNS96898.1]
GH38 (1): AB6D28_019080 (MngB) [XNT00480.1]
GH73 (1): AB6D28_002460 (FlgJ) [XNS98270.1]
GH77 (1): AB6D28_021005 (MalQ) [XNS99514.1]
GH94 (2): AB6D28_022690 [XNS99828.1]; AB6D28_010965 [XNS96984.1]
GH102 (1): AB6D28_001825 (MltA) [XNS98168.1]
GH103 (1): AB6D28_009405 [XNS96683.1]
GH116 (2): AB6D28_022700 [XNS99830.1]; AB6D28_022700 [XNS99830.1]
GHnc (3): AB6D28_011315 [XNS97045.1]; AB6D28_011315 [XNS97045.1]; AB6D28_006255 [XNS98971.1]
GT1 (1): AB6D28_000350 [XNS97904.1]
GT2 (6): AB6D28_010535 [XNS96903.1]; AB6D28_002315 [XNS98243.1]; AB6D28_014795 [XNS97625.1]; AB6D28_004305 [XNS98610.1]; AB6D28_003130 [XNS98389.1]; AB6D28_007900 [XNS96417.1]
GT4 (7): AB6D28_003125 [XNS98388.1]; AB6D28_015065 [XNS97674.1]; AB6D28_014800 [XNS97626.1]; AB6D28_015090 [XNS97679.1]; AB6D28_015090 [XNS97679.1]; AB6D28_015070 [XNS97675.1]; AB6D28_015055 [XNS97672.1]
GT5 (1): AB6D28_008220 (GlgA) [XNS96475.1]
GT9 (1): AB6D28_014775 [XNS97621.1]
GT19 (1): AB6D28_010015 (LpxB) [XNS96802.1]
GT25 (1): AB6D28_014845 [XNS97635.1]
GT28 (1): AB6D28_000675 (MurG) [XNS97964.1]
GT30 (2): AB6D28_014785 (WaaA) [XNS97623.1]; AB6D28_014785 (WaaA) [XNS97623.1]
GT35 (1): AB6D28_021010 [XNS99515.1]
GT51 (2): AB6D28_012720 [XNS97275.1]; AB6D28_011015 (MrcB) [XNS96994.1]
GT119 (2): AB6D28_000670 (FtsW) [XNS97963.1]; AB6D28_001980 (RodA) [XNS98196.1]
GT121 (1): AB6D28_014955 [XNS97654.1]
GTnc (2): AB6D28_018700 [XNT00418.1]; AB6D28_014920 [XNS97648.1]
PL6 (1): AB6D28_006890 [XNS99086.1]
PL7 (4): AB6D28_017930 [XNT00273.1]; AB6D28_006945 [XNS99097.1]; AB6D28_006945 [XNS99097.1]; AB6D28_019105 [XNT00484.1]
PL7+PL7 (1): AB6D28_006965 [XNS99101.1]
PL15 (1): AB6D28_006980 [XNS99103.1]
PL17 (3): AB6D28_007040 [XNS99114.1]; AB6D28_020635 [XNS99445.1]; AB6D28_007045 [XNS99115.1]
PLnc (1): AB6D28_015085 [XNS97678.1]
CE4 (1): AB6D28_022850 (PuuE) [XNS99860.1]
CE9 (1): AB6D28_009630 (NagA) [XNS96728.1]
CE11 (1): AB6D28_000700 (LpxC) [XNS97969.1]
AA10+CBM5 (1): AB6D28_005160 [XNS99258.1]
CBM4+GH9 (1): AB6D28_019520 [XNT00556.1]
CBM5+GH18+CBM5 (1): AB6D28_019405 [XNT00538.1]
CBM5+GH19 (1): AB6D28_001500 [XNS98113.1]
CBM32+PL7 (1): AB6D28_006960 [XNS99100.1]
CBM41+CBM48+GH13 (1): AB6D28_021115 (PulA) [XNT00667.1]
CBM48+GH13 (2): AB6D28_021000 (GlgB) [XNS99513.1]; AB6D28_021130 (GlgX) [XNS99536.1]
CBM50 (3): AB6D28_014135 [XNS97513.1]; AB6D28_011440 (NlpD) [XNS97058.1]; AB6D28_020320 [XNS99384.1]
CBM50+CBM50+CBM50 (1): AB6D28_015980 [XNS97799.1]